brassinosteroids inactivation

Organism: Camptotheca acuminata
Source: CacuminataCyc enzyme list, placed on PMN pathways by enzyme name (computationally predicted pathway/genome database)

Reaction steps:
1. castasterone + 3'-phosphoadenylyl-sulfate => a castasterone-sulfate + adenosine 3',5'-bisphosphate (EC 2.8.2; RXN-10876)
   no enzyme is linked to this step in the database
2. brassinolide + 3'-phosphoadenylyl-sulfate => a brassinolide sulfate + adenosine 3',5'-bisphosphate (EC 2.8.2; RXN-10875)
   no enzyme is linked to this step in the database
3. brassinolide + UDP-α-D-glucose => brassinolide-23-O-glucoside + UDP + H+ (EC 2.4.1; RXNQT-4397)
   no enzyme is linked to this step in the database
4. castasterone + UDP-α-D-glucose => castasterone-23-O-glucoside + UDP + H+ (EC 2.4.1; RXNQT-4398)
   no enzyme is linked to this step in the database
5. brassinolide + dioxygen + a reduced two electron carrier => 26-hydroxybrassinolide + H2O + an oxidized electron carrier (RXN-11541)
   enzyme: brassinolide C-26 hydroxylase, encoded by CACGENE09768, CACGENE27379, CACGENE14803, CACGENE16378, CACGENE16576, CACGENE17570, CACGENE17574, CACGENE17575, CACGENE17576, CACGENE17577, CACGENE01166, CACGENE24554, CACGENE24555, CACGENE24556, CACGENE07006
6. castasterone + dioxygen + a reduced two electron carrier => 26-hydroxycastasterone + H2O + an oxidized electron carrier (EC 1.14.14; RXN-11540)
   enzyme: castasterone C-26 hydroxylase, encoded by CACGENE09768, CACGENE27379, CACGENE14803, CACGENE16378, CACGENE16576, CACGENE17570, CACGENE17574, CACGENE17575, CACGENE17576, CACGENE17577, CACGENE01166, CACGENE24554, CACGENE24555, CACGENE24556, CACGENE07006

Genes (15): CACGENE09768, CACGENE27379, CACGENE14803, CACGENE16378, CACGENE16576, CACGENE17570, CACGENE17574, CACGENE17575, CACGENE17576, CACGENE17577, CACGENE01166, CACGENE24554, CACGENE24555, CACGENE24556, CACGENE07006

Identifier: PWY-6546
Pathway class: Metabolite Inactivation; Metabolic Clusters; Plant Hormone Degradation
Linked pathways: brassinolide -> brassinosteroid biosynthesis II -> brassinosteroid biosynthesis I; castasterone -> brassinosteroid biosynthesis II -> brassinosteroid biosynthesis I
Evidence in the reference record: experimental
References: PMID 14605216, 16214889

Summary (from the reference record of this pathway):
Brassinosteroids (BR) are growth-promoting plant hormones. Brassinolide is the most active BR, whereas 26-hydroxybrassinolide is an inactive hormone [PMID 14605216]. Two CYP450s have been identified in Arabidopsis to inactivate BR, however via different biochemical mechanisms. CYP734A1 (previously called CYP72B1) was shown, biochemically and genetically, to be a C-26 hydroxylase that inactivates BR by converting brassinolide and castasteron to 26-hydroxybrassinolide and 26-hydroxycastasterone, respectively [PMID 14605216]. CYP72C1 is a homolog of CYP734A1. Although metabolite analysis of CYP72C1 over-expression mutant indicated that brassinolide, castasterone, 6-deoxocastasterone, 3-dehydro-6-deoxoteasterone, 6-deoxotyphasterol and typhasterol are all potential substrates of CYP72C1, no corresponding C-26 hydroxylation products was found [PMID 15773851]. The mode of action for CYP72C1 is unclear. In addition to 26-hydroxylation, BR may be inactivated by 23-O-glucosulation. Over-expression of the Arabidopsis UDP-glucosyltransferase UGT73C5 in Arabidopsis plants led to BR-deficient phenotypes. Feeding the UGT73C5-overexpressing plants with castasterone (CS) and brassinolide (BL) caused a two orders of magnitude increase of 23-O-glucosides of CS and BL. The results suggested a role of glucosylation by UGT73C5 in BR homeostasis [PMID 16214889]. A brassinosteroid sulfotransferase activity was also found in Arabidopsis which indicating another possible route of BR-inactivation [PMID 17039368].
